A KEGG organism pathway
Organism: Paramisgurnus dabryanus (large-scale loach) (Eukaryotes > Animals > Fishes > Cypriniformes)
Projected from a reference pathway through KEGG orthologs, so not all of it need apply to this organism.

[Interactions and regulation (reference wiring, genes placed by orthology)]
- rptor/135717803 [RAPTOR] binds mtor.
- mtor binds mlst8.
- The complex of rptor/135717803 [RAPTOR] + mtor + mlst8 inhibits the complex of ulk2 + atg13 + atg101 by phosphorylation.
- The complex of rptor/135717803 [RAPTOR] + mtor + mlst8 activates igbp1.
- igbp1 activates ppp2cb/ppp2caa/ppp2cab.
- ppp2cb/ppp2caa/ppp2cab inhibits the complex of ulk2 + atg13 + atg101 by dephosphorylation.
- ulk2 activates atg13.
- atg13 binds atg101.
- pik3c3 activates 1-Phosphatidyl-D-myo-inositol by phosphorylation.
- atg10 activates atg12.
- atg5 binds atg12.
- atg16l1 binds the complex of atg12 + atg5.
- The complex of atg16l1 + atg12 + atg5 indirectly activates gabarapa group (gabarapa, gabarapb, gabarapl2, 135727836 [GABARAP]).
- The complex of atg16l1 + atg12 + atg5 activates atg3.
- atg3 activates gabarapa group.
- atg4c group (atg4c, atg4b, atg4a, atg4da, 135768899 [ATG4]) activates gabarapa group.
- atg4c group inhibits the complex of gabarapa group + Phosphatidylethanolamine.
- atg7 activates atg12 and gabarapa group.

[Genes]
- pik3c3 (135730800): phosphatidylinositol 3-kinase [K00914; EC 2.7.1.137]
- ppp2cb (135753711): serine/threonine-protein phosphatase 2A catalytic subunit beta isoform [K04382; EC 3.1.3.16]
- ppp2caa (135760884): protein phosphatase 2 catalytic subunit alpha a [K04382; EC 3.1.3.16]
- ppp2cab (135776732): serine/threonine-protein phosphatase 2A catalytic subunit alpha isoform [K04382; EC 3.1.3.16]
- mtor (135753295): serine/threonine-protein kinase mTOR [K07203; EC 2.7.11.1]
- 135717803: regulatory-associated protein of mTOR isoform X1 [K07204]
- rptor (135734397): regulatory associated protein of mTOR [K07204]
- mlst8 (135720414): target of rapamycin complex subunit LST8 [K08266]
- ulk2 (135771170): serine/threonine-protein kinase ULK2 [K08269; EC 2.7.11.1]
- atg13 (135778854): autophagy-related protein 13 [K08331]
- pik3r4 (135788958): phosphoinositide-3-kinase, regulatory subunit 4 [K08333; EC 2.7.11.1]
- becn1 (135734566): beclin [K08334]
- atg12 (135743497): ubiquitin-like protein ATG12 [K08336]
- atg7 (135747334): ubiquitin-like modifier-activating enzyme ATG7 [K08337]
- atg5 (135760330): autophagy-related protein 5 [K08339]
- 135727836: GABA(A) receptor-associated protein [K08341]
- gabarapa (135732431): GABA(A) receptor-associated protein [K08341]
- gabarapb (135778527): GABA(A) receptor-associated protein [K08341]
- gabarapl2 (135780925): GABA(A) receptor-associated protein [K08341]
- atg4c (135746175): cysteine protease ATG4 [K08342; EC 3.4.22.-]
- atg4b (135758936): cysteine protease ATG4 [K08342; EC 3.4.22.-]
- 135768899: cysteine protease ATG4 [K08342; EC 3.4.22.-]
- atg4a (135776693): cysteine protease ATG4 [K08342; EC 3.4.22.-]
- atg4da (135785774): cysteine protease ATG4 [K08342; EC 3.4.22.-]
- atg3 (135741630): ubiquitin-like-conjugating enzyme ATG3 [K08343]
- igbp1 (135782986): (RefSeq) immunoglobulin-binding protein 1 [K17606]
- atg10 (135744204): ubiquitin-like-conjugating enzyme ATG10 [K17888]
- atg16l1 (135770674): autophagy-related protein 16-1 [K17890]
- atg2a (135761886): autophagy-related protein 2 [K17906]
- atg2b (135778121): autophagy-related protein 2 [K17906]
- atg9a (135717906): autophagy-related protein 9 [K17907]
- atg9b (135740341): autophagy-related protein 9 [K17907]
- 135734636: autophagy-related protein 18 [K17908]
- wipi2 (135744559): autophagy-related protein 18 [K17908]
- wipi1 (135757951): autophagy-related protein 18 [K17908]
- atg101 (135741101): autophagy-related protein 101 [K19730]

Name of this pathway: Autophagy - other - Paramisgurnus dabryanus (large-scale loach)
KEGG pathway pdab04136
Class: Cellular Processes > Transport and catabolism
